Glycoside Hydrolase family GH183

CAZy family.
Mechanism: Retaining a
3D Structure Status: 5-fold β-propeller
Catalytic Nucleophile/Base: Asp (experimental)
Catalytic Proton Donor: Asp (experimental)
Note: Created after Al-Jourani et al., 2023 [PMID=37076525] who demonstrated the a-1,5-D-arabinofuranosidase activity of several family members including from Mycobacterium tuberculosis.

Activities (name, then the residues and bonds around the reacting bond, then the reactant):
EC 3.2.1.-: endo-a-1,5-D-arabinofuranosidase aDAraf 1,5 aDAraf 1,5 aDAraf 1,5 aDAraf H2O
Characterized enzymes:
endo α-1,5-D-arabinofuranosidase (DgGH4185a; HMPREF9455_02480), EC 3.2.1.- - Dysgonomonas gadei ATCC BAA-286; GenBank EGK01288.1; UniProt F5IZG3
endo α-1,5-D-arabinofuranosidase (DgGH4185b; HMPREF9455_02481), EC 3.2.1.- - Dysgonomonas gadei ATCC BAA-286; GenBank EGK01289.1; UniProt F5IZG4
endo-α-D-arabinofuranosidase (EndoMA2; MIAR_33270), EC 3.2.1.- - Microbacterium arabinogalactanolyticum JCM 9171; GenBank GLC86742.1
endo-α-D-arabinofuranosidase (EndoMA1; MIAR_33230), EC 3.2.1.- - Microbacterium arabinogalactanolyticum JCM 9171; GenBank GLC86738.1; UniProt A0AAJ6N6B6, A0AAJ6N6D4; PDB 8HHV, 8IC1
endo-α-1,5-D-arabinofuranosidase (AraH2; Rv3707c), EC 3.2.1.- - Mycobacterium tuberculosis H37Rv; GenBank CCP46533.1; UniProt I6Y4C4; PDB 8AN0
endo-α-1,5-D-arabinofuranosidase (MabGH4185), EC 3.2.1.- - Mycobacteroides abscessus; GenBank WP_005064498.1; UniProt A0A0U0ZL93, A0A829I2D0, A0AB38D9Q1
endo-α-1,5-D-arabinofuranosidase (MSMEG_2107), EC 3.2.1.- - Mycolicibacterium smegmatis MC2 155; GenBank ABK71306.1; UniProt A0QU76
endo-α-1,5-D-arabinofuranosidase (MyxoGH4185; MyxoNM_24020), EC 3.2.1.- - Myxococcus xanthus ATCC 27925; GenBank QZZ52284.1
endo-α-1,5-D-arabinofuranosidase (PhageGH4185; GMA6_45), EC 3.2.1.- - Gordonia phage GMA6; GenBank AKL88326.1; UniProt A0A0K0NKS2